Organism: Setaria italica
Source: PlantRegMap
Method: promoter motif matches that lie in conserved elements or pass the FunTFBS conservation filter

Targets with a functional binding site (FunTFBS) (29):
Seita.6G061200 Seita.9G546700 Seita.7G335600 Seita.5G092800 Seita.1G216500 Seita.7G040300 Seita.5G447100 Seita.5G457900 Seita.9G485100 Seita.2G230500 Seita.3G164800 Seita.6G069600 Seita.3G000500 Seita.5G352900 Seita.2G382400 Seita.9G079900 Seita.9G231500 Seita.2G208600 Seita.9G092900 Seita.9G328100 Seita.4G190700 Seita.7G241200 Seita.6G196000 Seita.1G203000 Seita.3G035500
Seita.3G362500 Seita.7G244700 Seita.8G135300 Seita.5G298800

Targets with a motif in a conserved element (88):
Seita.1G008600 Seita.1G089200 Seita.1G140900 Seita.1G156800 Seita.1G180300 Seita.1G181200 Seita.1G181300 Seita.1G208500 Seita.2G036900 Seita.2G068000 Seita.2G144500 Seita.2G147400 Seita.2G179000 Seita.2G210800 Seita.2G374000 Seita.2G441100 Seita.3G071300 Seita.3G123200 Seita.3G128700 Seita.3G179100 Seita.3G231200 Seita.3G293300 Seita.3G298000 Seita.3G310600 Seita.3G344600
Seita.4G010900 Seita.4G029500 Seita.4G070400 Seita.4G089300 Seita.4G168200 Seita.4G168300 Seita.4G168400 Seita.4G187700 Seita.4G249200 Seita.5G075700 Seita.5G148000 Seita.5G150100 Seita.5G152000 Seita.5G215600 Seita.5G267900 Seita.5G338200 Seita.5G368500 Seita.5G397600 Seita.5G412000 Seita.6G004900 Seita.6G106600 Seita.6G167500 Seita.6G181400 Seita.6G212200 Seita.7G030600
Seita.7G080000 Seita.7G112200 Seita.7G120700 Seita.7G202400 Seita.7G214600 Seita.8G109000 Seita.8G111100 Seita.8G139200 Seita.8G219700 Seita.8G219800 Seita.8G221100 Seita.9G010300 Seita.9G037100 Seita.9G055500 Seita.9G056300 Seita.9G105400 Seita.9G143100 Seita.9G143200 Seita.9G162400 Seita.9G192000 Seita.9G219500 Seita.9G287900 Seita.9G418200 Seita.9G433500 Seita.9G446000
Seita.9G488900 Seita.9G489700 Seita.9G503800 Seita.9G524400 Seita.9G526400 Seita.9G559900 Seita.J006000 Seita.J009900 Seita.J010200 Seita.J012700 Seita.J013200 Seita.J021000 Seita.J021600

Regulon: Seita.3G222600 targets
